Pathway: Pentose and glucuronate interconversions - Pseudoalteromonas distincta
KEGG pathway pdv00040
Organism: Pseudoalteromonas distincta (Prokaryotes > Bacteria > other Gammaproteobacteria > Pseudoalteromonas)
Projected from a reference pathway through KEGG orthologs, so not all of it need apply to this organism.
Class: Metabolism > Carbohydrate metabolism

Reactions:
* UDP-glucose <=> UDP-glucuronate. UDP-glucose + H2O + 2 NAD+ <=> UDP-glucuronate + 2 NADH + 2 H+ (R00286, EC 1.1.1.22). Catalysed by UDPglucose 6-dehydrogenase: FFU37_01115.
* D-Xylulose <=> D-Xylulose 5-phosphate. ATP + D-Xylulose <=> ADP + D-Xylulose 5-phosphate (R01639, EC 2.7.1.17). Catalysed by xylulokinase: xylB (FFU37_07830).
* D-Glucose 1-phosphate => UDP-glucose. UTP + D-Glucose 1-phosphate <=> Diphosphate + UDP-glucose (R00289, EC 2.7.7.9). Catalysed by UTP--glucose-1-phosphate uridylyltransferase: galU (FFU37_01105), galU (FFU37_02910), galU (FFU37_05390), galU (FFU37_13305).
* D-Xylose => D-Xylonolactone. D-Xylose + NAD+ <=> D-Xylonolactone + NADH + H+ (R01429, EC 1.1.1.175). Catalysed by D-xylose 1-dehydrogenase: FFU37_16575.
* D-Xylose <=> D-Xylulose (R01432, EC 5.3.1.5). Catalysed by xylose isomerase: xylA (FFU37_07835).
* 4-Deoxy-L-threo-hex-4-enopyranuronate <=> 5-Dehydro-4-deoxy-D-glucuronate (R13196, EC 4.2.99.25). Catalysed by unsaturated pyranuronate lyase: FFU37_09490.
* D-Ribulose 5-phosphate <=> D-Xylulose 5-phosphate (R01529, EC 5.1.3.1). Catalysed by ribulose-phosphate 3-epimerase: FFU37_00605.
